EMBL GEMs Shewanella waksmanii ATCC BAA 643: Alanine and Aspartate Metabolism
Organism: Shewanella waksmanii ATCC BAA 643
7 reactions and 7 genes.
The model file names no subsystems; reactions are grouped by the subsystem or pathway that their identifiers have in BiGG, VMH, KEGG or MetaCyc, so a group may be only a fragment of its pathway.

1. Alanine racemase (ALAR), EC 5.1.1.1
   L-Alanine ⇌ D-Alanine  (cytosol)
   Genes: WP_028774888.1

2. L-alanine transaminase (ALATA_L), EC 2.6.1.2
   2-Oxoglutarate + L-Alanine ⇌ L-Glutamate + Pyruvate  (cytosol)
   Genes: WP_028772162.1

3. Aspartate transaminase (ASPTA), EC 2.6.1.1
   2-Oxoglutarate + L-Aspartate ⇌ L-Glutamate + Oxaloacetate  (cytosol)
   Genes: WP_028772241.1

4. L-asparaginase (ASNNpp), EC 3.5.1.38
   L-Asparagine + H2O → L-Aspartate + Ammonium  (periplasm)
   Genes: WP_028772186.1

5. L-asparaginase (ASNN), EC 3.5.1.38
   L-Asparagine + H2O → L-Aspartate + Ammonium  (cytosol)
   Genes: WP_028772186.1 or WP_037471404.1

6. Asparagine synthase (glutamine-hydrolysing) (ASNS1), EC 6.3.5.4
   L-Aspartate + ATP + L-Glutamine + H2O → AMP + L-Asparagine + L-Glutamate + H+ + Diphosphate  (cytosol)
   Genes: WP_028773797.1

7. L-aspartate oxidase (ASPO1), EC 1.4.3.2
   L-Aspartate + H2O + O2 → Hydrogen peroxide + Ammonium + Oxaloacetate  (cytosol)
   Genes: WP_028773109.1

Genes: WP_028774888.1, WP_028772162.1, WP_028772186.1, WP_037471404.1, WP_028773797.1, WP_028773109.1, WP_028772241.1